Pathway: Glutathione metabolism - Caulobacter vibrioides NA1000
KEGG pathway ccs00480
Organism: Caulobacter vibrioides NA1000 (Prokaryotes > Bacteria > Alphaproteobacteria > Caulobacter)
Genes are placed on KEGG's reference pathway by orthology. The organism may not use every step.
Class: Metabolism > Metabolism of other amino acids

Glutathione biosynthesis, glutamate => glutathione (module M00118, complete in this genome)
1) L-Glutamate => gamma-L-Glutamyl-L-cysteine. ATP + L-Glutamate + L-Cysteine <=> ADP + Orthophosphate + gamma-L-Glutamyl-L-cysteine (R00894, EC 6.3.2.2). Catalysed by glutamate---cysteine ligase: CCNA_03527.
2) gamma-L-Glutamyl-L-cysteine => Glutathione. ATP + gamma-L-Glutamyl-L-cysteine + Glycine <=> ADP + Orthophosphate + Glutathione (R00497, EC 6.3.2.3). Catalysed by glutathione synthase: CCNA_00140.

Further reactions
  5-Oxoproline => L-Glutamate. ATP + 5-Oxoproline + 2 H2O <=> ADP + Orthophosphate + L-Glutamate (R00251, EC 3.5.2.9). Catalysed by 5-oxoprolinase (ATP-hydrolysing): CCNA_02454.
  NADPH + Glutathione disulfide => NADP+ + Glutathione. 2 Glutathione + NADP+ <=> Glutathione disulfide + NADPH + H+ (R00115, EC 1.8.1.7). Catalysed by glutathione reductase (NADPH): CCNA_02387.
  Glutathione => Glutathione disulfide. Hydrogen peroxide + 2 Glutathione <=> Glutathione disulfide + 2 H2O (R00274, EC 1.11.1.9). Catalysed by glutathione peroxidase: CCNA_01804.
  Glutathione => Cys-Gly + L-Glutamate. Glutathione + H2O <=> Cys-Gly + L-Glutamate (R00494, EC 3.4.19.13). Catalysed by gamma-glutamyltranspeptidase / glutathione hydrolase: CCNA_00103, CCNA_00565, CCNA_01035.
  Cys-Gly => Glycine + L-Cysteine. Cys-Gly + H2O <=> L-Cysteine + Glycine (R00899, EC 3.4.11.1, 3.4.11.2). Catalysed by leucyl aminopeptidase: CCNA_01028, CCNA_01763, CCNA_03032; aminopeptidase N: CCNA_02566.
  Glutathione + L-Amino acid => (5-L-Glutamyl)-L-amino acid + Cys-Gly. Glutathione + L-Amino acid <=> Cys-Gly + (5-L-Glutamyl)-L-amino acid (R01262, EC 2.3.2.2). Catalysed by gamma-glutamyltranspeptidase / glutathione hydrolase: CCNA_00103, CCNA_00565, CCNA_01035.
  RX + Glutathione => R-S-Glutathione. RX + Glutathione <=> Halide + R-S-Glutathione (R03522, EC 2.5.1.18). Catalysed by glutathione S-transferase: CCNA_00126, CCNA_01182, CCNA_01602, CCNA_02167, CCNA_02394, CCNA_02569, CCNA_02677, CCNA_02730, CCNA_02936, CCNA_02995, CCNA_03068, CCNA_03185, fzlA (CCNA_03754).
  R-S-Glutathione => R-S-Cysteinylglycine + L-Glutamate. R-S-Glutathione + H2O <=> R-S-Cysteinylglycine + L-Glutamate (R03916, EC 2.3.2.2). Catalysed by gamma-glutamyltranspeptidase / glutathione hydrolase: CCNA_00103, CCNA_00565, CCNA_01035.
  R-S-Cysteinylglycine => S-Substituted L-cysteine + Glycine. R-S-Cysteinylglycine + H2O <=> S-Substituted L-cysteine + Glycine (R04951, EC 3.4.11.1, 3.4.11.2). Catalysed by leucyl aminopeptidase: CCNA_01028, CCNA_01763, CCNA_03032; aminopeptidase N: CCNA_02566.
  Glutathione <=> Cys-Gly + 5-Oxoproline (R11861, EC 4.3.2.7). Catalysed by glutathione-specific gamma-glutamylcyclotransferase: CCNA_02303.
  Glutathione => Glutathione disulfide. 2 Glutathione + ROOH <=> Glutathione disulfide + H2O + ROH (R12578, EC 1.11.1.27). Catalysed by glutaredoxin/glutathione-dependent peroxiredoxin: CCNA_03505.
  NADP+ => NADPH. Isocitrate + NADP+ <=> 2-Oxoglutarate + CO2 + NADPH + H+ (R00267, EC 1.1.1.42). Catalysed by isocitrate dehydrogenase: CCNA_02607.
  NADP+ => NADPH. beta-D-Glucose 6-phosphate + NADP+ <=> D-Glucono-1,5-lactone 6-phosphate + NADPH + H+ (R02736, EC 1.1.1.363, 1.1.1.49). Catalysed by glucose-6-phosphate 1-dehydrogenase: zwf (CCNA_02136).
  L-Ornithine => Putrescine. L-Ornithine <=> Putrescine + CO2 (R00670, EC 4.1.1.17). Catalysed by ornithine decarboxylase: CCNA_00365.

Modules complete in this genome
  Glutathione biosynthesis, glutamate => glutathione (M00118)
